G protein gated Potassium channels

Organism: Canis familiaris
Source: Reactome R-CFA-1296059; GO: potassium ion transmembrane transport (GO:0071805)

Inferred computationally, by protein orthology, from the curated human pathway; names of forms and residue numbers follow that pathway's proteins.

Evidence (PubMed): 20921230

Part of: Inwardly rectifying K+ channels
Contains the pathways:
- Activation of G protein gated Potassium channels

Genes (sub-pathways included) (25): A0A8I3RYN2, GABBR1, GABBR2, GNB1, GNB2, GNB3, GNB4, GNB5, GNG11, GNG13, GNG2, GNG3, GNG4, GNG8, GNGT1, GNGT2, KCNJ10, KCNJ12, KCNJ15, KCNJ16, KCNJ2, KCNJ3, KCNJ6, KCNJ9, LOC119877015